Organism: Polymorphum gilvum SL003B-26A1. Proteins placed by automatic annotation (unreviewed entries).

Sub-pathway: glycine from L-serine
Step 1 of 1: glycine hydroxymethyltransferase (EC 2.1.2.1). Genes: glyA (SL003B_1916, F2IWL7)
  (6R)-5,10-methylene-5,6,7,8-tetrahydrofolate + glycine + H2O = (6S)-5,6,7,8-tetrahydrofolate + L-serine [RHEA:15481]

Pathway: glycine biosynthesis (amino-acid biosynthesis) in Polymorphum gilvum SL003B-26A1.
